A KEGG organism pathway
Organism: Litorivicinus lipolyticus (Prokaryotes > Bacteria > other Gammaproteobacteria > Litorivicinus)
The steps and any description are KEGG's general ones. This genome's genes are matched to them by orthology.

## Reaction sequence 1
Step 1: D-Glucose 1-phosphate => dTDP-glucose. dTTP + D-Glucose 1-phosphate <=> Diphosphate + dTDP-glucose (R02328, EC 2.7.7.24). Catalysed by glucose-1-phosphate thymidylyltransferase: rfbA (GH975_05905), rfbA (GH975_08675).
Step 2: dTDP-glucose => dTDP-4-oxo-6-deoxy-D-glucose. dTDP-glucose <=> dTDP-4-oxo-6-deoxy-D-glucose + H2O (R06513, EC 4.2.1.46). Catalysed by dTDP-glucose 4,6-dehydratase: rfbB (GH975_08680), rfbB (GH975_11585).
Step 3: dTDP-4-oxo-6-deoxy-D-glucose <=> dTDP-4-dehydro-beta-L-rhamnose (R06514, EC 5.1.3.13). Catalysed by dTDP-4-dehydrorhamnose 3,5-epimerase: rfbC (GH975_05915), rfbC (GH975_08670).
Step 4: dTDP-4-dehydro-beta-L-rhamnose => dTDP-L-rhamnose. dTDP-L-rhamnose + NADP+ <=> dTDP-4-dehydro-beta-L-rhamnose + NADPH + H+ (R02777, EC 1.1.1.133). Catalysed by dTDP-4-dehydrorhamnose reductase: rfbD (GH975_05920), rfbD (GH975_08665), GH975_09660.

## Reaction sequence 2
Step 1: UDP-N-acetyl-alpha-D-glucosamine => UDP-2-acetamido-4-dehydro-2,6-dideoxyglucose. UDP-N-acetyl-alpha-D-glucosamine <=> UDP-2-acetamido-4-dehydro-2,6-dideoxyglucose + H2O (R10266, EC 4.2.1.135). Catalysed by UDP-N-acetylglucosamine 4,6-dehydratase: GH975_08720, GH975_00255.
Step 2: UDP-2-acetamido-4-dehydro-2,6-dideoxyglucose => UDP-2-acetamido-2,6-dideoxy-alpha-D-glucose. UDP-2-acetamido-4-dehydro-2,6-dideoxyglucose + NADPH + H+ <=> UDP-2-acetamido-2,6-dideoxy-alpha-D-glucose + NADP+ (R12556, EC 1.1.1.426). Catalysed by UDP-N-acetyl-alpha-D-quinovosamine dehydrogenase: GH975_08620. Alternatively: UDP-2-acetamido-4-dehydro-2,6-dideoxyglucose + NADH + H+ <=> UDP-2-acetamido-2,6-dideoxy-alpha-D-glucose + NAD+ (R12760, EC 1.1.1.426). Catalysed by UDP-N-acetyl-alpha-D-quinovosamine dehydrogenase: GH975_08620.

## Further reactions
UDP-glucose => UDP-glucuronate. UDP-glucose + H2O + 2 NAD+ <=> UDP-glucuronate + 2 NADH + 2 H+ (R00286, EC 1.1.1.22). Catalysed by UDPglucose 6-dehydrogenase: GH975_00330.
CDP-4-dehydro-6-deoxy-D-glucose => CDP-4-dehydro-3,6-dideoxy-D-glucose. CDP-4-dehydro-3,6-dideoxy-D-glucose + NAD+ + H2O <=> CDP-4-dehydro-6-deoxy-D-glucose + NADH + H+ (R03391, EC 1.17.1.1). Catalysed by CDP-4-dehydro-6-deoxyglucose reductase, E3: GH975_09320.
CDP-4-dehydro-6-deoxy-D-glucose => CDP-4-dehydro-3,6-dideoxy-D-glucose. CDP-4-dehydro-3,6-dideoxy-D-glucose + NADP+ + H2O <=> CDP-4-dehydro-6-deoxy-D-glucose + NADPH + H+ (R03392, EC 1.17.1.1). Catalysed by CDP-4-dehydro-6-deoxyglucose reductase, E3: GH975_09320.
D-Glucose 1-phosphate <=> UDP-glucose. UTP + D-Glucose 1-phosphate <=> Diphosphate + UDP-glucose (R00289, EC 2.7.7.9). Catalysed by UTP--glucose-1-phosphate uridylyltransferase: galU (GH975_07965).
N-Acetyl-alpha-D-glucosamine 1-phosphate => UDP-N-acetyl-alpha-D-glucosamine. UTP + N-Acetyl-alpha-D-glucosamine 1-phosphate <=> Diphosphate + UDP-N-acetyl-alpha-D-glucosamine (R00416, EC 2.7.7.23). Catalysed by bifunctional UDP-N-acetylglucosamine pyrophosphorylase / glucosamine-1-phosphate N-acetyltransferase: glmU (GH975_00565).

## Other genes on the map
galE (GH975_04730): UDP-glucose 4-epimerase GalE [K01784; EC 5.1.3.2]

## Compounds on the reference map, across all species
UDP-glucose; UDP-N-acetyl-alpha-D-glucosamine; UDP-alpha-D-galactose; D-Fructose 6-phosphate; GDP-mannose; D-Glucose 1-phosphate; CMP-N-acetylneuraminate; UDP-glucuronate; UDP-N-acetyl-D-galactosamine; N-Acetylneuraminate; D-Mannose 6-phosphate; GDP-L-fucose; CDP-glucose; UDP-D-galacturonate; D-Mannose 1-phosphate; N-Acetyl-D-mannosamine; dTDP-4-dehydro-beta-L-rhamnose; dTDP-glucose; UDP-N-acetyl-D-mannosamine; CDP-4-dehydro-6-deoxy-D-glucose; GDP-4-dehydro-6-deoxy-D-mannose; CDP-abequose; UDP-L-iduronate; GDP-6-deoxy-D-talose; GDP-6-deoxy-D-mannose; dTDP-6-deoxy-beta-L-talose; dTDP-L-rhamnose; CDP-3,6-dideoxy-D-glucose; CDP-3,6-dideoxy-D-mannose; UDP-alpha-D-galactofuranose; dTDP-4-amino-4,6-dideoxy-D-glucose; CDP-4-dehydro-3,6-dideoxy-D-glucose; dTDP-4-amino-4,6-dideoxy-D-galactose; N-Acetyl-alpha-D-glucosamine 1-phosphate; UDP-N-acetyl-2-amino-2-deoxy-D-glucuronate; UDP-2-acetamido-4-dehydro-2,6-dideoxyglucose; UDP-2-acetamido-4-amino-2,4,6-trideoxy-alpha-D-glucose; dTDP-4-acetamido-4,6-dideoxy-D-glucose; UDP-N-acetyl-D-mannosaminouronate; dTDP-D-fucose; dTDP-4-oxo-6-deoxy-D-glucose; dTDP-3-oxo-6-deoxy-D-glucose; dTDP-3-amino-3,6-dideoxy-D-glucose; UDP-N-acetyl-D-galactosaminuronic acid; CDP-4-dehydro-3,6-dideoxy-D-glucose epimer; CDP-ascarylose; UDP-2,3-diacetamido-2,3-dideoxy-alpha-D-glucuronate; UDP-2,3-diacetamido-2,3-dideoxy-alpha-D-mannuronate; UDP-2-acetamido-2,6-dideoxy-beta-L-arabino-hexos-4-ulose; dTDP-3-amino-3,6-dideoxy-alpha-D-galactopyranose; dTDP-3-dehydro-6-deoxy-alpha-D-galactopyranose; UDP-4-amino-4,6-dideoxy-N-acetyl-beta-L-altrosamine; UDP-2,4-bis(acetamido)-2,4,6-trideoxy-beta-L-altropyranose; 2,4-Bis(acetamido)-2,4,6-trideoxy-beta-L-altropyranose; Pseudaminic acid; CMP-pseudaminic acid; dTDP-3-acetamido-3,6-dideoxy-alpha-D-galactopyranose; UDP-2-acetamido-3-amino-2,3-dideoxy-alpha-D-glucuronate; UDP-2-acetamido-2-deoxy-alpha-D-ribo-hex-3-uluronate; dTDP-4-acetamido-4,6-dideoxy-alpha-D-galactose; GDP-4-dehydro-3,6-dideoxy-alpha-D-mannose; GDP-beta-L-colitose; GDP-4-amino-4,6-dideoxy-alpha-D-mannose; GDP-4-acetamido-4,6-dideoxy-alpha-D-mannose; dTDP-alpha-D-fucofuranose; UDP-2-acetamido-2,6-dideoxy-beta-L-talose; UDP-2-acetamido-2,6-dideoxy-beta-L-lyxo-4-hexulose; UDP-N-acetyl-beta-L-fucosamine; UDP-2-acetamido-2-deoxy-alpha-D-galacturonamide; UDP-2,3-dideoxy-2-acetamido-3-acetamidino-alpha-D-mannuronic acid; UDP-2-acetamido-4-(D-alanylamino)-2,4,6-trideoxy-alpha-D-glucopyranose; UDP-2-acetamido-4-(D-alanylamino)-2,4,6-trideoxy-alpha-D-mannopyranose; 2-Acetamido-4-(D-alanylamino)-2,4,6-trideoxy-D-mannopyranose; 5-N-Acetyl-7-N-(D-alanyl)-legionaminic acid; CMP-5-N-acetyl-7-N-(D-alanyl)-legionaminic acid; UDP-2,4-diacetamido-2,4,6-trideoxy-beta-L-idose; UDP-2,4-diacetamido-2,4,6-trideoxy-beta-L-gulose; 2,4-Diacetamido-2,4,6-trideoxy-beta-L-gulose; 5,7-Diacetamido-3,5,7,9-tetradeoxy-L-glycero-D-galacto-non-2-ulosonic acid; CMP-5,7-diacetamido-3,5,7,9-tetradeoxy-L-glycero-D-galacto-non-2-ulosonic acid; dTDP-3-acetamido-3,6-dideoxy-alpha-D-glucose; UDP-2-acetamido-2,6-dideoxy-beta-L-mannose; UDP-2-acetamido-2,6-dideoxy-beta-L-glucose; UDP-2-acetamido-2,6-dideoxy-alpha-D-galactose; UDP-2-acetamido-2,6-dideoxy-alpha-D-glucose; UDP-2,6-dideoxy-2-acetamidino-beta-L-galactose; UDP-4-amino-4,6-dideoxy-N-acetyl-beta-L-idosamine; GDP-N-formyl-alpha-D-perosamine; UDP-2-acetamido-4-amino-2,4,6-trideoxy-D-galactose; UDP-2-acetamido-2-deoxy-L-altruronic acid

This pathway is O-Antigen nucleotide sugar biosynthesis - Litorivicinus lipolyticus.
KEGG pathway llp00541
Class: Metabolism > Glycan biosynthesis and metabolism

The O-antigen is a repetitive glycan polymer with a repeat unit of two to six sugar residues, and comprises the outermost and immunogenic domain of the lipopolysaccharide (map00540). Most of the sugar residues are derived from nucleotide sugars and the genes for their biosynthesis seem to be well conserved among Gram-negative bacterial species. They include UDP-sugars synthesized from Glc-1P via UDP-Glc or from GlcNAc-1P via UDP-GlcNAc, GDP-sugars synthesized from Fru-6P via GDP-Man, and dTDP-sugars and CDP-sugars synthesized from Glc-1P via dTDP-Glc and CDP-Glc, respectively. CMP-sugars are also synthesized from UDP-GlcNAc. The O-antigen nucleotide sugar biosynthesis genes often form gene clusters with glycosyltransferase genes and other processing genes such as for translocation and polymerization.

## Modules complete in this genome
CMP-KDO biosynthesis, ribulose-5P => CMP-KDO (M00063)
dTDP-L-Rha biosynthesis, Glc-1P => dTDP-L-Rha (M00793)
UDP-QuiNAc biosynthesis, UDP-GlcNAc => UDP-QuiNAc (M01009)

## Related pathways
Amino sugar and nucleotide sugar metabolism
